IMP biosynthesis via de novo pathway in Eremothecium sinecaudum

Class: Purine metabolism. Proteins placed by automatic annotation (unreviewed entries).

Sub-pathway: IMP from 5-formamido-1-(5-phospho-D-ribosyl)imidazole-4-carboxamide
Step 1 of 1: IMP cyclohydrolase (EC 3.5.4.10); phosphoribosylaminoimidazolecarboxamide formyltransferase (EC 2.1.2.3). Genes: AW171_hschr63749 (A0A0X8HUN4)
  IMP + H2O = 5-formamido-1-(5-phospho-D-ribosyl)imidazole-4-carboxamide [RHEA:18445]
  (6R)-10-formyltetrahydrofolate + 5-amino-1-(5-phospho-beta-D-ribosyl)imidazole-4-carboxamide = 5-formamido-1-(5-phospho-D-ribosyl)imidazole-4-carboxamide + (6S)-5,6,7,8-tetrahydrofolate [RHEA:22192]

Sub-pathway: N(1)-(5-phospho-D-ribosyl)glycinamide from 5-phospho-alpha-D-ribose 1-diphosphate
Step 1 of 2: amidophosphoribosyltransferase (EC 2.4.2.14). Genes: AW171_hschr63964 (A0A0X8HV53)
  5-phospho-beta-D-ribosylamine + L-glutamate + diphosphate = 5-phospho-alpha-D-ribose 1-diphosphate + L-glutamine + H2O [RHEA:14905]

Sub-pathway: N(2)-formyl-N(1)-(5-phospho-D-ribosyl)glycinamide from N(1)-(5-phospho-D-ribosyl)glycinamide (10-formyl THF route)
Step 1 of 1: phosphoribosylglycinamide formyltransferase 1 (EC 2.1.2.2). Genes: AW171_hschr84558 (A0A0X8HW12)
  N(1)-(5-phospho-beta-D-ribosyl)glycinamide + (6R)-10-formyltetrahydrofolate = N(2)-formyl-N(1)-(5-phospho-beta-D-ribosyl)glycinamide + (6S)-5,6,7,8-tetrahydrofolate + H(+) [RHEA:15053]

Sub-pathway: 5-amino-1-(5-phospho-D-ribosyl)imidazole from N(2)-formyl-N(1)-(5-phospho-D-ribosyl)glycinamide
Step 1 of 2: phosphoribosylformylglycinamidine synthase (EC 6.3.5.3). Genes: AW171_hschr245 (A0A120K0Q1)
  N(2)-formyl-N(1)-(5-phospho-beta-D-ribosyl)glycinamide + L-glutamine + ATP + H2O = 2-formamido-N(1)-(5-O-phospho-beta-D-ribosyl)acetamidine + L-glutamate + ADP + phosphate + H(+) [RHEA:17129]
Step 2 of 2: phosphoribosylformylglycinamidine cyclo-ligase (EC 6.3.3.1); phosphoribosylamine--glycine ligase (EC 6.3.4.13). Genes: AW171_hschr84721 (A0A0X8HWF4)
  2-formamido-N(1)-(5-O-phospho-beta-D-ribosyl)acetamidine + ATP = 5-amino-1-(5-phospho-beta-D-ribosyl)imidazole + ADP + phosphate + H(+) [RHEA:23032]
  5-phospho-beta-D-ribosylamine + glycine + ATP = N(1)-(5-phospho-beta-D-ribosyl)glycinamide + ADP + phosphate + H(+) [RHEA:17453]

Sub-pathway: 5-amino-1-(5-phospho-D-ribosyl)imidazole-4-carboxylate from 5-amino-1-(5-phospho-D-ribosyl)imidazole (carboxylase route)
Step 1 of 1: phosphoribosylaminoimidazole carboxylase (EC 4.1.1.21). Genes: AW171_hschr53195 (A0A0X8HTR2)
  5-amino-1-(5-phospho-D-ribosyl)imidazole-4-carboxylate + H(+) = 5-amino-1-(5-phospho-beta-D-ribosyl)imidazole + CO2 [RHEA:10792]

Sub-pathway: 5-amino-1-(5-phospho-D-ribosyl)imidazole-4-carboxamide from 5-amino-1-(5-phospho-D-ribosyl)imidazole-4-carboxylate
Step 2 of 2: adenylosuccinate lyase (EC 4.3.2.2). Genes: AW171_hschr2419 (A0A109UWK3)
  (2S)-2-[5-amino-1-(5-phospho-beta-D-ribosyl)imidazole-4-carboxamido]succinate = 5-amino-1-(5-phospho-beta-D-ribosyl)imidazole-4-carboxamide + fumarate [RHEA:23920]
  N(6)-(1,2-dicarboxyethyl)-AMP = fumarate + AMP [RHEA:16853]

Not placed at a step:
Other members. Genes: AW171_hschr2900 (A0A125RE08)
